# Epstein-Barr virus infection - Macaca thibetana thibetana (Pere David's macaque)
KEGG pathway mthb05169
Organism: Macaca thibetana thibetana (Pere David's macaque) (Eukaryotes > Animals > Mammals > Primates)
The steps and any description are KEGG's general ones. This genome's genes are matched to them by orthology.
Class: Human Diseases > Infectious disease: viral

Interactions and regulation (reference wiring, genes placed by orthology)
* TLR2 activates MYD88.
* MYD88 activates IRAK4/IRAK1.
* IRAK4/IRAK1 activates TAB1/TAB2.
* NFKB1/RELA dissociates from NFKBIB/NFKBIA/NFKBIE.
* NFKB1/RELA induces expression of TNF and IL6.
* FAS activates FADD.
* FADD activates CASP8.
* CASP8 activates CASP3 and BID.
* BID activates BAX/BAK1.
* BAX/BAK1 indirectly activates 126932751 [CYC] group (126932751 [CYC], 126936610 [CYC], 126937973 [CYC], 126941401 [CYC], 126942126 [CYC], 126944405 [CYC], 126947125 [CYC], 126949081 [CYC], 126951393 [CYC], 126952962 [CYC], 126961774 [CYC]).
* 126932751 [CYC] group activates APAF1.
* APAF1 activates CASP9.
* CASP9 activates CASP3.
* EIF2AK2 activates FADD.
* RIGI activates MAVS.
* MAVS activates the complex of TRAF6 + MAP3K7 + TAB1/TAB2 and TRAF3.
* The complex of TRAF6 + MAP3K7 + TAB1/TAB2 activates CHUK/IKBKB/IKBKG by phosphorylation.
* CHUK/IKBKB/IKBKG phosphorylates NFKBIB/NFKBIA/NFKBIE.
* TRAF3 activates the complex of TBK1 + IKBKE.
* The complex of TBK1 + IKBKE activates IRF7 and IRF3 by phosphorylation.
* IRF3 induces expression of IFNA8 group (IFNA8, IFNA21, 126937598 [IFNA], 126937600 [IFNA], 126937601 [IFNA], 126937602 [IFNA], 126937603 [IFNA], 126937604 [IFNA], 126937605 [IFNA], 126937606 [IFNA], 126937607 [IFNA], 126937608 [IFNA], 126937609 [IFNA], 126937610 [IFNA], 126937611 [IFNA], 126937613 [IFNA], 126947451 [IFNA]) and IFNB1.
* IRF7 induces expression of IFNA8 group and IFNB1.
* IFNA21 group (IFNA8, IFNA21, IFNB1, 126937598 [IFNA], 126937600 [IFNA], 126937601 [IFNA], 126937602 [IFNA], 126937603 [IFNA], 126937604 [IFNA], 126937605 [IFNA], 126937606 [IFNA], 126937607 [IFNA], 126937608 [IFNA], 126937609 [IFNA], 126937610 [IFNA], 126937611 [IFNA], 126937613 [IFNA], 126947451 [IFNA]) activates IFNAR1/IFNAR2.
* IFNAR1/IFNAR2 activates JAK1 and TYK2.
* JAK1 activates the complex of STAT1 + STAT2 + IRF9.
* The complex of STAT1 + STAT2 + IRF9 induces expression of EIF2AK2, OAS3/OAS2/OAS1, IRF7, CXCL10 and ISG15.
* TYK2 activates the complex of STAT1 + STAT2 + IRF9.
* The complex of TAP1/TAP2 + TAPBP binds the complex of PDIA3 + CALR.
* The complex of PDIA3 + CALR binds 126947251 [MHC1] group (126947251 [MHC1], 126947252 [MHC1], 126953081 [MHC1], 126953085 [MHC1], 126953093 [MHC1], 126953095 [MHC1], 126953097 [MHC1], 126953098 [MHC1], 126953131 [MHC1], 126953169 [MHC1]).
* 126947251 [MHC1] group binds B2M.
* The complex of SIN3A + SAP30/SAP30L + CIRSR + NCOR2 + HDAC2/HDAC1 inhibits RBPJ/RBPJL.
* RBPJ/RBPJL induces expression of CR2, HES1, FCER2, RUNX3 and MYC.
* USP7 activates TP53.
* TP53 induces expression of CDKN1A, GADD45G/GADD45A/GADD45B, BAX, BAK1, DDB2 and POLK.
* TRAF3/TRAF5 indirectly activates PIK3CA group (PIK3CA, PIK3CB, PIK3CD, PIK3R2, PIK3R1, PIK3R3) and MAP3K14.
* MAP3K14 activates CHUK by phosphorylation.
* CHUK activates RELB/NFKB2 by phosphorylation.
* RELB/NFKB2 induces expression of FCER2, ENTPD8/ENTPD3, CD40, CD44, ITGAL, CD58, ICAM1, VIM, TNFAIP3 and BCL2.
* PIK3CA group activates Phosphatidylinositol-3,4,5-trisphosphate.
* Phosphatidylinositol-3,4,5-trisphosphate activates AKT2/AKT3/AKT1.
* NFKB1/RELA induces expression of FCER2, ENTPD8/ENTPD3, CD40, CD44, ITGAL, CD58, ICAM1, VIM, TNFAIP3 and BCL2.
* MDM2 inhibits TP53 by ubiquitination.
* TRADD indirectly activates MAP3K14.
* TRADD activates the complex of TRAF6 + TAB1/TAB2 + MAP3K7 and the complex of TRAF2 + RIPK1.
* The complex of TRAF2 + RIPK1 activates MAP2K3/MAP2K6.
* MAP2K3/MAP2K6 activates MAPK11 group (MAPK11, MAPK12, MAPK13, MAPK14) by phosphorylation.
* MAPK11 group activates JUN by phosphorylation.
* JUN induces expression of FCER2, ENTPD8/ENTPD3, CD40, CD44, ITGAL, CD58, ICAM1, VIM, TNFAIP3 and BCL2.
* MAP3K7 activates CHUK/IKBKB/IKBKG and MAP2K4/MAP2K7 by phosphorylation.
* MAP2K4/MAP2K7 activates MAPK10/MAPK9/MAPK8 by phosphorylation.
* MAPK10/MAPK9/MAPK8 activates JUN by phosphorylation.
* NEDD4 inhibits LYN and SYK by ubiquitination.
* SYK activates PIK3CA group.
* PIK3CA group activates RAC1/126954326 [RAC1].
* LYN activates PIK3CA group.
* JAK3 activates the complex of STAT1 + STAT3.
* SKP2 inhibits CDKN1B by ubiquitination.
* CDKN1B inhibits the complex of CDK4/CDK6 + CCND1/CCND2/CCND3 and the complex of CDK2 + CCNA1 group (CCNA1, CCNA2, CCNE1, CCNE2).
* The complex of CDK2 + CCNA1 group phosphorylates RB1.
* RB1 dissociates from E2F1/E2F2/E2F3.
* The complex of CDK4/CDK6 + CCND1/CCND2/CCND3 phosphorylates RB1.
* CDKN1A inhibits the complex of CDK4/CDK6 + CCND1/CCND2/CCND3 and the complex of CDK2 + CCNA1 group.
* SKP2 activates RB1 by ubiquitination.
* LYN activates the complex of BTK + BLNK.
* LYN indirectly activates LYN.
* The complex of BTK + BLNK activates PLCG2.
* PLCG2 activates D-myo-Inositol 1,4,5-trisphosphate.
* SYK activates the complex of BTK + BLNK.
* SYK indirectly activates SYK.

Genes
* PIK3CA (126947557): phosphatidylinositol 4,5-bisphosphate 3-kinase catalytic subunit alpha isoform [K00922; EC 2.7.1.153]
* PIK3CB (126948170): phosphatidylinositol 4,5-bisphosphate 3-kinase catalytic subunit beta isoform [K00922; EC 2.7.1.153]
* PIK3CD (126952893): phosphatidylinositol 4,5-bisphosphate 3-kinase catalytic subunit delta isoform isoform X1 [K00922; EC 2.7.1.153]
* ENTPD8 (126936976): ectonucleoside triphosphate diphosphohydrolase 8 isoform X1 [K01510; EC 3.6.1.5]
* ENTPD3 (126948517): ectonucleoside triphosphate diphosphohydrolase 3 isoform X1 [K01510; EC 3.6.1.5]
* APAF1 (126931282): apoptotic protease-activating factor [K02084]
* CDK4 (126930400): cyclin-dependent kinase 4 [K02089; EC 2.7.11.22]
* CDK6 (126951304): cyclin-dependent kinase 6 [K02091; EC 2.7.11.22]
* BAX (126943600): apoptosis regulator BAX isoform X1 [K02159]
* BCL2 (126941201): apoptosis regulator Bcl-2 [K02161]
* CASP3 (126954341): caspase-3 [K02187; EC 3.4.22.56]
* CDK2 (126931216): cyclin-dependent kinase 2 isoform X1 [K02206; EC 2.7.11.22]
* FADD (126935972): FAS-associated death domain protein [K02373]
* NFKB1 (126955390): nuclear factor NF-kappa-B p105 subunit [K02580]
* NFKBIB (126942055): NF-kappa-B inhibitor beta [K02581]
* PIK3R2 (126942202): phosphatidylinositol 3-kinase regulatory subunit beta isoform X1 [K02649]
* PIK3R1 (126956531): phosphatidylinositol 3-kinase regulatory subunit alpha isoform X1 [K02649]
* PIK3R3 (126961422): phosphatidylinositol 3-kinase regulatory subunit gamma isoform X1 [K02649]
* RIPK1 (126952524): receptor-interacting serine/threonine-protein kinase 1 [K02861; EC 2.7.11.1]
* PSMD2 (126948430): 26S proteasome regulatory subunit N1 [K03028]
* PSMD4 (126932170): 26S proteasome regulatory subunit N10 [K03029]
* PSMD14 (126932948): 26S proteasome non-ATPase regulatory subunit 14 [K03030]
* PSMD8 (126942058): 26S proteasome regulatory subunit N12 [K03031]
* PSMD1 (126932353): 26S proteasome regulatory subunit N2 [K03032]
* PSMD3 (126938459): 26S proteasome regulatory subunit N3 [K03033]
* PSMD12 (126938351): 26S proteasome regulatory subunit N5 [K03035]
* PSMD11 (126938990): 26S proteasome regulatory subunit N6 [K03036]
* PSMD6 (126948827): 26S proteasome regulatory subunit N7 [K03037]
* PSMD7 (126944080): 26S proteasome regulatory subunit N8 [K03038]
* PSMD13 (126936318): 26S proteasome regulatory subunit N9 [K03039]
* PSMC2 (126949873): 26S proteasome regulatory subunit T1 [K03061]
* 126949685: 26S proteasome regulatory subunit T2 [K03062]
* PSMC1 (126959662): 26S proteasome regulatory subunit T2 [K03062]
* PSMC4 (126942045): 26S proteasome regulatory subunit T3 [K03063]
* PSMC6 (126958521): 26S proteasome regulatory subunit T4 [K03064]
* PSMC3 (126936384): 26S proteasome regulatory subunit T5 [K03065]
* PSMC5 (126939552): 26S proteasome regulatory subunit T6 [K03066]
* TNF (126953141): tumor necrosis factor isoform X1 [K03156]
* CD40 (126963852): tumor necrosis factor receptor superfamily member 5 isoform X1 [K03160]
* TRADD (126945020): tumor necrosis factor receptor type 1-associated DEATH domain protein [K03171]
* TRAF2 (126936973): TNF receptor-associated factor 2 [K03173; EC 2.3.2.27]
* TRAF3 (126959960): TNF receptor-associated factor 3 [K03174]
* TRAF6 (126936615): TNF receptor-associated factor 6 [K03175; EC 2.3.2.27]
* POLK (126957066): DNA polymerase kappa [K03511; EC 2.7.7.7]
* SKP2 (126957088): F-box and leucine-rich repeat protein 1 (S-phase kinase-associated protein 2) [K03875]
* CR2 (126949098): complement receptor type 2 isoform X1 [K04012]
* MYC (126960612): Myc proto-oncogene protein [K04377]
* FAS (126963192): tumor necrosis factor receptor superfamily member 6 isoform X1 [K04390]
* RAC1 (126950508): ras-related C3 botulinum toxin substrate 1 isoform X1 [K04392]
* 126954326: ras-related C3 botulinum toxin substrate 1-like [K04392]
* CASP8 (126932110): caspase-8 isoform X1 [K04398; EC 3.4.22.61]
* CASP9 (126929188): LOW QUALITY PROTEIN: caspase-9 [K04399; EC 3.4.22.62]
* GADD45G (126937334): growth arrest and DNA damage-inducible protein GADD45 gamma [K04402]
* GADD45A (126939469): growth arrest and DNA damage-inducible protein GADD45 alpha [K04402]
* GADD45B (126942832): growth arrest and DNA damage-inducible protein GADD45 beta [K04402]
* TAB1 (126963720): TAK1-binding protein 1 [K04403]
* TAB2 (126952491): TAK1-binding protein 2 [K04404]
* MAP3K7 (126952936): mitogen-activated protein kinase kinase kinase 7 [K04427; EC 2.7.11.25]
* MAP2K4 (126939572): mitogen-activated protein kinase kinase 4 [K04430; EC 2.7.12.2]
* MAP2K7 (126942652): mitogen-activated protein kinase kinase 7 [K04431; EC 2.7.12.2]
* MAP2K3 (126939044): mitogen-activated protein kinase kinase 3 [K04432; EC 2.7.12.2]
* MAP2K6 (126939854): mitogen-activated protein kinase kinase 6 [K04433; EC 2.7.12.2]
* MAPK10 (126954697): mitogen-activated protein kinase 8/9/10 (c-Jun N-terminal kinase) [K04440; EC 2.7.11.24]
* MAPK9 (126956917): mitogen-activated protein kinase 8/9/10 (c-Jun N-terminal kinase) [K04440; EC 2.7.11.24]
* MAPK8 (126963142): mitogen-activated protein kinase 8/9/10 (c-Jun N-terminal kinase) [K04440; EC 2.7.11.24]
* MAPK11 (126929437): p38 MAP kinase [K04441; EC 2.7.11.24]
* MAPK12 (126929447): p38 MAP kinase [K04441; EC 2.7.11.24]
* MAPK13 (126952773): p38 MAP kinase [K04441; EC 2.7.11.24]
* MAPK14 (126952775): p38 MAP kinase [K04441; EC 2.7.11.24]
* JUN (126962798): transcription factor AP-1 [K04448]
* TP53 (126939707): cellular tumor antigen p53 isoform X1 [K04451]
* AKT2 (126942032): RAC serine/threonine-protein kinase [K04456; EC 2.7.11.1]
* AKT3 (126943096): RAC serine/threonine-protein kinase [K04456; EC 2.7.11.1]
* AKT1 (126959416): RAC serine/threonine-protein kinase [K04456; EC 2.7.11.1]
* MAP3K14 (126938709): mitogen-activated protein kinase kinase kinase 14 [K04466; EC 2.7.11.25]
* CHUK (126963067): inhibitor of nuclear factor kappa-B kinase subunit alpha [K04467; EC 2.7.11.10]
* NFKB2 (126962742): nuclear factor of kappa light polypeptide gene enhancer in B-cells 2 [K04469]
* CCND1 (126935963): G1/S-specific cyclin-D1 [K04503]
* STAT3 (126938424): signal transducer and activator of transcription 3 [K04692]
* IRF9 (126958809): interferon regulatory factor 9 [K04693]
* BID (126929772): BH3 interacting domain death agonist [K04726]
* MYD88 (126948486): myeloid differentiation primary response protein MyD88 [K04729]
* IRAK1 (126945458): interleukin-1 receptor-associated kinase 1 [K04730; EC 2.7.11.1]
* IRAK4 (126931312): interleukin-1 receptor-associated kinase 4 [K04733; EC 2.7.11.1]
* NFKBIA (126959170): NF-kappa-B inhibitor alpha [K04734]
* RELA (126935358): transcription factor p65 [K04735]
* IFNAR1 (126951662): interferon receptor 1 [K05130]
* IFNAR2 (126951665): interferon receptor 2 [K05131]
* IL6 (126950025): interleukin-6 isoform X1 [K05405]
* TBK1 (126930857): serine/threonine-protein kinase TBK1 isoform X1 [K05410; EC 2.7.11.10]
* IRF3 (126943112): interferon regulatory factor 3 isoform X1 [K05411]
* 126937598: interferon alpha-14 [K05414]
* 126937600: interferon alpha-4-like [K05414]
* 126937601: interferon alpha-17 [K05414]
* 126937602: interferon alpha-17-like [K05414]
* 126937603: interferon alpha-17-like [K05414]
* 126937604: interferon alpha-17-like [K05414]
* 126937605: LOW QUALITY PROTEIN: interferon alpha-10-like [K05414]
* 126937606: interferon alpha-10-like [K05414]
* 126937607: interferon alpha-1/13-like [K05414]
* 126937608: interferon alpha-1/13 [K05414]
* 126937609: interferon alpha-1/13-like [K05414]
* 126937610: interferon alpha-6 [K05414]
* 126937611: interferon alpha-4 [K05414]
* IFNA8 (126937612): interferon alpha-8 [K05414]
* 126937613: interferon alpha-2 [K05414]
* IFNA21 (126937615): interferon alpha-21 [K05414]
* 126947451: interferon alpha-10-like [K05414]
* IFNB1 (126937702): interferon beta [K05415]
* TAP1 (126952703): antigen peptide transporter 1 [K05653; EC 7.4.2.14]
* TAP2 (126952696): antigen peptide transporter 2 [K05654; EC 7.4.2.14]
* ITGAL (126944173): integrin alpha-L [K05718]
* LYN (126961723): tyrosine-protein kinase Lyn isoform X1 [K05854; EC 2.7.10.2]
* SYK (126937655): spleen tyrosine kinase [K05855; EC 2.7.10.2]
* PLCG2 (126943961): 1-phosphatidylinositol 4,5-bisphosphate phosphodiesterase gamma-2 [K05859; EC 3.1.4.11]
* NFKBIE (126952407): NF-kappa-B inhibitor epsilon [K05872]
* RBPJ (126954808): recombining binding protein suppressor of hairless isoform X1 [K06053]
* RBPJL (126963822): recombining binding protein suppressor of hairless-like protein isoform X1 [K06053]
* HES1 (126947977): transcription factor HES-1 [K06054]
* SNW1 (126959517): SNW domain-containing protein 1 [K06063]
* NCOR2 (126930588): nuclear receptor corepressor 2 isoform X1 [K06065]
* CIRSR (126932323): CBF1 interacting corepressor [K06066]
* HDAC2 (126952258): histone deacetylase 2 [K06067; EC 3.5.1.98]
* HDAC1 (126957492): histone deacetylase 1 [K06067; EC 3.5.1.98]
* CD44 (126936215): CD44 antigen isoform X1 [K06256]
* 126936070: T-cell surface glycoprotein CD3 delta chain isoform X1 [K06450]
* 126936068: T-cell surface glycoprotein CD3 epsilon chain [K06451]
* 126936067: T-cell surface glycoprotein CD3 gamma chain isoform X1 [K06452]
* CD247 (126941708): T-cell surface glycoprotein CD3 zeta chain isoform X1 [K06453]
* CD19 (126944439): B-lymphocyte antigen CD19 isoform X1 [K06465]
* FCER2 (126942715): low affinity immunoglobulin epsilon Fc receptor isoform X1 [K06468]
* ICAM1 (126942602): intercellular adhesion molecule 1 [K06490]
* CD58 (126930775): lymphocyte function-associated antigen 3 isoform X1 [K06492]
* RB1 (126940411): retinoblastoma-associated protein isoform X1 [K06618]
* E2F3 (126953853): transcription factor E2F3 isoform X1 [K06620]
* CDKN1B (126930782): cyclin-dependent kinase inhibitor 1B [K06624]
* CDKN1A (126952813): cyclin-dependent kinase inhibitor 1A [K06625]
* CCNE1 (126943618): G1/S-specific cyclin-E1 [K06626]
* CCNE2 (126960826): G1/S-specific cyclin-E2 isoform X1 [K06626]
* CCNA1 (126940304): cyclin-A1 isoform X1 [K06627]
* CCNA2 (126955746): cyclin-A2 [K06627]
* MDM2 (126931704): E3 ubiquitin-protein ligase Mdm2 isoform X1 [K06643; EC 2.3.2.27]
* ADRM1 (126929075): 26S proteasome regulatory subunit N13 [K06691]
* 126947251: class I histocompatibility antigen, Gogo-B*0101 alpha chain-like isoform X1 [K06751]
* 126947252: class I histocompatibility antigen, Gogo-B*0103 alpha chain-like [K06751]
* 126953081: patr class I histocompatibility antigen, A-126 alpha chain-like isoform X1 [K06751]
* 126953085: mamu class I histocompatibility antigen, alpha chain F-like isoform X1 [K06751]
* 126953093: class I histocompatibility antigen, Gogo-B*0103 alpha chain-like [K06751]
* 126953095: patr class I histocompatibility antigen, B-1 alpha chain-like isoform X1 [K06751]
* 126953097: LOW QUALITY PROTEIN: patr class I histocompatibility antigen, B-2 alpha chain-like [K06751]
* 126953098: popy class I histocompatibility antigen, alpha chain E isoform X1 [K06751]
* 126953131: saoe class I histocompatibility antigen, A alpha chain-like isoform X1 [K06751]
* 126953169: patr class I histocompatibility antigen, A-5 alpha chain-like [K06751]
* 126952222: MHC class II antigen [K06752]
* 126952695: MHC class II antigen [K06752]
* 126952697: MHC class II antigen [K06752]
* 126952698: MHC class II antigen [K06752]
* 126952699: MHC class II antigen [K06752]
* 126952700: MHC class II antigen [K06752]
* 126952701: MHC class II antigen [K06752]
* 126952702: MHC class II antigen [K06752]
* 126952777: MHC class II antigen [K06752]
* 126952785: MHC class II antigen [K06752]
* 126952790: MHC class II antigen [K06752]
* 126952792: MHC class II antigen [K06752]
* 126952793: MHC class II antigen [K06752]
* 126952833: MHC class II antigen [K06752]
* IKBKB (126960750): inhibitor of nuclear factor kappa-B kinase subunit beta [K07209; EC 2.7.11.10]
* IKBKG (126945470): inhibitor of nuclear factor kappa-B kinase subunit gamma [K07210]
* IKBKE (126938771): inhibitor of nuclear factor kappa-B kinase subunit epsilon [K07211; EC 2.7.11.10]
* BTK (126945989): Bruton agammaglobulinemia tyrosine kinase [K07370; EC 2.7.10.2]
* BLNK (126962081): B-cell linker protein [K07371]
* VIM (126963237): vimentin [K07606]
* B2M (126959890): beta-2-microglobulin [K08055]
* PDIA3 (126959837): protein disulfide-isomerase A3 [K08056; EC 5.3.4.1]
* CALR (126942660): calreticulin [K08057]
* TAPBP (126952750): TAP binding protein (tapasin) [K08058]
* 126932751: cytochrome c [K08738]
* 126936610: cytochrome c [K08738]
* 126937973: cytochrome c [K08738]
* 126941401: cytochrome c [K08738]
* 126942126: cytochrome c [K08738]
* 126944405: cytochrome c [K08738]
* 126947125: cytochrome c [K08738]
* 126949081: cytochrome c [K08738]
* 126951393: cytochrome c [K08738]
* 126952962: cytochrome c [K08738]
* 126961774: cytochrome c [K08738]
* RELB (126943527): transcription factor RelB [K09253]
* RUNX3 (126956789): runt-related transcription factor 3 [K09279]
* E2F2 (126955302): transcription factor E2F2 [K09389]
* IRF7 (126935835): interferon regulatory factor 7 [K09447]
* TRAF5 (126948771): TNF receptor-associated factor 5 isoform X1 [K09849]
* DDB2 (126936385): DNA damage-binding protein 2 [K10140]
* CCND2 (126931745): G1/S-specific cyclin-D2 [K10151]
* CCND3 (126953804): G1/S-specific cyclin-D3 [K10152]
* TLR2 (126955690): toll-like receptor 2 [K10159]
* NEDD4 (126959964): E3 ubiquitin-protein ligase NEDD4 isoform X1 [K10591; EC 2.3.2.26]
* 126958307: T cell receptor alpha chain V region [K10784]
* 126951109: T-cell receptor beta chain V region [K10785]
* SEM1 (126949968): 26S proteasome complex subunit SEM1 isoform X1 [K10881]
* JAK1 (126935739): Janus kinase 1 [K11217; EC 2.7.10.2]
* JAK3 (126942179): Janus kinase 3 [K11218; EC 2.7.10.2]
* TYK2 (126942474): non-receptor tyrosine-protein kinase TYK2 [K11219; EC 2.7.10.2]
* STAT1 (126932637): signal transducer and activator of transcription 1 [K11220]
* STAT2 (126931203): signal transducer and activator of transcription 2 [K11221]
* SIN3A (126959988): paired amphipathic helix protein Sin3a [K11644]
* USP7 (126944593): ubiquitin carboxyl-terminal hydrolase 7 isoform X1 [K11838; EC 3.4.19.12]
* TNFAIP3 (126952579): tumor necrosis factor alpha-induced protein 3 [K11859; EC 3.4.19.12]
* ISG15 (126952266): ubiquitin-like protein ISG15 [K12159]
* RIGI (126937384): ATP-dependent RNA helicase DDX58 [K12646; EC 5.6.2.6]
* MAVS (126929120): mitochondrial antiviral-signaling protein [K12648]
* CXCL10 (126954877): C-X-C motif chemokine 10 [K12671]
* BAK1 (126952802): bcl-2 homologous antagonist/killer [K14021]
* OAS3 (126931427): 2'-5'-oligoadenylate synthetase [K14216; EC 2.7.7.84]
* OAS2 (126931448): 2'-5'-oligoadenylate synthetase [K14216; EC 2.7.7.84]
* OAS1 (126931471): 2'-5'-oligoadenylate synthetase [K14216; EC 2.7.7.84]
* EIF2AK2 (126933547): interferon-induced, double-stranded RNA-activated protein kinase [K16195; EC 2.7.11.1]
* BCL2L11 (126933423): Bcl-2-like protein 11 [K16341]
* E2F1 (126964352): transcription factor E2F1 [K17454]
* SAP30 (126955645): histone deacetylase complex subunit SAP30 isoform X1 [K19202]
* SAP30L (126956753): histone deacetylase complex subunit SAP30L [K19202]
* TAPBPL (126930440): tapasin-related protein [K28445]
